Organism: Verticillium dahliae VdLs.17. Proteins placed by automatic annotation (unreviewed entries).

Member: 2-(3-amino-3-carboxypropyl)histidine synthase (EC 2.5.1.108). Genes: VDAG_06912 (G2XA09)
  L-histidyl-[translation elongation factor 2] + S-adenosyl-L-methionine = 2-[(3S)-amino-3-carboxypropyl]-L-histidyl-[translation elongation factor 2] + S-methyl-5'-thioadenosine + H(+) [RHEA:36783]
Member. Genes: VDAG_07652 (G2XBX0)
  [3Fe-4S](1+)-[protein] + Fe(2+)-[Dph3] = [3Fe-4S](0)-[protein] + Fe(3+)-[Dph3] [RHEA:71235]
  2 [3Fe-4S](0)-[protein] + 2 Fe(2+)-[Dph3] + NADH = 2 [4Fe-4S](1+)-[protein] + 2 [Dph3] + NAD(+) + H(+) [RHEA:71239]
Other members. Genes: VDAG_06726 (G2X994)

Pathway: peptidyl-diphthamide biosynthesis (protein modification) in Verticillium dahliae VdLs.17.
